Iron-sulfur cluster biosynthesis in Neisseria elongata subsp. glycolytica ATCC 29315

Class: Cofactor biosynthesis. Proteins placed by automatic annotation (unreviewed entries).

Member: cysteine desulfurase (EC 2.8.1.7). Genes: iscS (NELON_06030, D4DNN2)
  (sulfur carrier)-H + L-cysteine = (sulfur carrier)-SH + L-alanine [RHEA:43892]
